NAD(+) biosynthesis in Capronia coronata CBS 617.96

Class: Cofactor biosynthesis. Proteins placed by automatic annotation (unreviewed entries).

Sub-pathway: nicotinate D-ribonucleotide from nicotinate
Step 1 of 1: nicotinate phosphoribosyltransferase (EC 6.3.4.21). Genes: A1O1_00988 (W9YTN4)
  5-phospho-alpha-D-ribose 1-diphosphate + nicotinate + ATP + H2O = nicotinate beta-D-ribonucleotide + ADP + phosphate + diphosphate [RHEA:36163]

Sub-pathway: quinolinate from L-kynurenine
Step 1 of 3: kynurenine 3-monooxygenase (EC 1.14.13.9). Genes: BNA4 (A1O1_01472, W9Z453)
  L-kynurenine + NADPH + O2 + H(+) = 3-hydroxy-L-kynurenine + NADP(+) + H2O [RHEA:20545]
Step 2 of 3: kynureninase (EC 3.7.1.3). Genes: BNA5 (A1O1_03683, W9YLM7)
  3-hydroxy-L-kynurenine + H2O = 3-hydroxyanthranilate + L-alanine + H(+) [RHEA:25143]
  L-kynurenine + H2O = anthranilate + L-alanine + H(+) [RHEA:16813]
Step 3 of 3: 3-hydroxyanthranilate 3,4-dioxygenase (EC 1.13.11.6). Genes: BNA1 (A1O1_02155, W9YLI6), BNA1 (A1O1_03350, W9YLX8), BNA1 (A1O1_01873, W9YW37)
  3-hydroxyanthranilate + O2 = (2Z,4Z)-2-amino-3-carboxymuconate 6-semialdehyde [RHEA:17953]

Sub-pathway: nicotinate D-ribonucleotide from quinolinate
Step 1 of 1: nicotinate-nucleotide diphosphorylase (carboxylating) (EC 2.4.2.19). Genes: A1O1_02359 (W9YXH0)
  nicotinate beta-D-ribonucleotide + CO2 + diphosphate = quinolinate + 5-phospho-alpha-D-ribose 1-diphosphate + 2 H(+) [RHEA:12733]

Sub-pathway: deamido-NAD(+) from nicotinate D-ribonucleotide
Step 1 of 1: nicotinate-nucleotide adenylyltransferase (EC 2.7.7.18); nicotinamide-nucleotide adenylyltransferase (EC 2.7.7.1). Genes: A1O1_03820 (W9YN95)
  nicotinate beta-D-ribonucleotide + ATP + H(+) = deamido-NAD(+) + diphosphate [RHEA:22860]
  beta-nicotinamide D-ribonucleotide + ATP + H(+) = diphosphate + NAD(+) [RHEA:21360]

Sub-pathway: NAD(+) from deamido-NAD(+) (L-Gln route)
Step 1 of 1: NAD(+) synthase (glutamine-hydrolyzing) (EC 6.3.5.1). Genes: A1O1_04631 (W9YEL4)
  deamido-NAD(+) + L-glutamine + ATP + H2O = L-glutamate + AMP + diphosphate + NAD(+) + H(+) [RHEA:24384]
